Chlorocyclohexane and chlorobenzene degradation - Klebsiella oxytoca KONIH1
KEGG pathway kok00361
Organism: Klebsiella oxytoca KONIH1 (Prokaryotes > Bacteria > Enterobacteria > Klebsiella)
The steps and any description are KEGG's general ones. This genome's genes are matched to them by orthology.
Class: Metabolism > Xenobiotics biodegradation and metabolism

## Reactions
  2,5-Dichloro-carboxymethylenebut-2-en-4-olide => 2,5-Dichloro-4-oxohex-2-enedioate. 2,5-Dichloro-carboxymethylenebut-2-en-4-olide + H2O <=> 2,5-Dichloro-4-oxohex-2-enedioate (R06835, EC 3.1.1.45). Catalysed by carboxymethylenebutenolidase: KONIH1_25190, KONIH1_01230.
  cis-2-Chloro-4-carboxymethylenebut-2-en-1,4-olide => 2-Chloromaleylacetate. cis-2-Chloro-4-carboxymethylenebut-2-en-1,4-olide + H2O <=> 2-Chloromaleylacetate (R05511, EC 3.1.1.45). Catalysed by carboxymethylenebutenolidase: KONIH1_25190, KONIH1_01230.
  trans-4-Carboxymethylenebut-2-en-4-olide => 2-Maleylacetate. trans-4-Carboxymethylenebut-2-en-4-olide + H2O <=> 2-Maleylacetate (R06838, EC 3.1.1.45). Catalysed by carboxymethylenebutenolidase: KONIH1_25190, KONIH1_01230.
  cis-4-Carboxymethylenebut-2-en-4-olide => 2-Maleylacetate. cis-4-Carboxymethylenebut-2-en-4-olide + H2O <=> 2-Maleylacetate (R03893, EC 3.1.1.45). Catalysed by carboxymethylenebutenolidase: KONIH1_25190, KONIH1_01230.
  Protoanemonin => cis-Acetylacrylate. Protoanemonin + H2O <=> cis-Acetylacrylate (R05510, EC 3.1.1.45). Catalysed by carboxymethylenebutenolidase: KONIH1_25190, KONIH1_01230.
  2,3,5-Trichlorodienelactone => 2,3,5-Trichloromaleylacetate. 2,3,5-Trichlorodienelactone + H2O <=> 2,3,5-Trichloromaleylacetate (R09136, EC 3.1.1.45). Catalysed by carboxymethylenebutenolidase: KONIH1_25190, KONIH1_01230.
